Transport, Inner Membrane in Desulfarculus baarsii DSM 2075
Subsystem of EMBL GEMs Desulfarculus baarsii DSM 2075, a genome-scale metabolic model of Desulfarculus baarsii DSM 2075. It holds 75 reactions and 31 genes.
The model file names no subsystems; reactions are grouped by the subsystem or pathway that their identifiers have in BiGG, VMH, KEGG or MetaCyc, so a group may be only a fragment of its pathway.

1. 1,2 diacylglycerol transport via flipping (periplasm to cytoplasm, n-C16:1)
   1,2-Diacyl-sn-glycerol (dihexadec-9-enoyl, n-C16:1) [periplasm] => 1,2-Diacyl-sn-glycerol (dihexadec-9-enoyl, n-C16:1) [cytosol]

2. 1,2 diacylglycerol transport via flipping (periplasm to cytoplasm, n-C18:1)
   1,2-Diacyl-sn-glycerol (dioctadec-11-enoyl, n-C18:1) [periplasm] => 1,2-Diacyl-sn-glycerol (dioctadec-11-enoyl, n-C18:1) [cytosol]

3. 2-Acyl-sn-glycero-3-phosphoethanolamine (n-C14:1) transporter via facilitated diffusion (periplasm)
   2-Acyl-sn-glycero-3-phosphoethanolamine (n-C14:1) [periplasm] => 2-Acyl-sn-glycero-3-phosphoethanolamine (n-C14:1) [cytosol]

4. 2-Acyl-sn-glycero-3-phosphoglycerol (n-C14:1) transporter via facilitated diffusion (periplasm)
   2-Acyl-sn-glycero-3-phosphoglycerol (n-C14:1) [periplasm] => 2-Acyl-sn-glycero-3-phosphoglycerol (n-C14:1) [cytosol]

5. 2-Acyl-sn-glycero-3-phosphoglycerol (n-C16:1) transporter via facilitated diffusion (periplasm)
   2-Acyl-sn-glycero-3-phosphoglycerol (n-C16:1) [periplasm] => 2-Acyl-sn-glycero-3-phosphoglycerol (n-C16:1) [cytosol]

6. H+/Isovalerate symport (periplasm)
   H+ [periplasm] + 3-Methylbutanoic acid [periplasm] => H+ [cytosol] + 3-Methylbutanoic acid [cytosol]

7. 4 hydroxyphenylacetate transport in via proton symport periplasm
   H+ [periplasm] + 4-Hydroxyphenylacetate [periplasm] => H+ [cytosol] + 4-Hydroxyphenylacetate [cytosol]
   Genes: WP_013258468.1

8. D-alanyl-D-alanine (DalaDala) transport via ABC system (periplasm)
   ATP [cytosol] + H2O [cytosol] + D-Alanyl-D-alanine [periplasm] => ADP [cytosol] + D-Alanyl-D-alanine [cytosol] + H+ [cytosol] + Phosphate [cytosol]
   Genes: (WP_013257343.1 and WP_013257344.1 and WP_013258036.1 and WP_013258037.1 and WP_013258038.1) or (WP_013257343.1 and WP_013258036.1 and WP_013258037.1 and WP_013258038.1 and WP_050762287.1)

9. Arsenite transporter via sodium antiport (periplasm)
   Arsenite [cytosol] + Sodium [periplasm] => Sodium [cytosol] + Arsenite [periplasm]
   Genes: WP_013259441.1

10. L-Cysteinylglycine (Cys-Gly) transport via ABC system (periplasm)
   ATP [cytosol] + H2O [cytosol] + Cys-Gly [periplasm] => ADP [cytosol] + Cys-Gly [cytosol] + H+ [cytosol] + Phosphate [cytosol]
   Genes: (WP_013257343.1 and WP_013257344.1 and WP_013258036.1 and WP_013258037.1 and WP_013258038.1) or (WP_013257343.1 and WP_013258036.1 and WP_013258037.1 and WP_013258038.1 and WP_050762287.1)

11. CO2 transporter via diffusion (periplasm)
   CO2 [periplasm] <=> CO2 [cytosol]
   Genes: none (spontaneous)

12. D-alanine transport in via proton symport (periplasm)
   D-Alanine [periplasm] + H+ [periplasm] => D-Alanine [cytosol] + H+ [cytosol]

13. Ethanol reversible transport via diffusion (periplasm)
   Ethanol [periplasm] <=> Ethanol [cytosol]
   Genes: none (spontaneous)

14. Enterochelin transport2 via ABC system periplasm
   ATP [cytosol] + Enterochelin [cytosol] + H2O [cytosol] => ADP [cytosol] + H+ [cytosol] + Phosphate [cytosol] + Enterochelin [periplasm]
   Genes: WP_013259307.1

15. Sn-glycerol-3-phosphoglycerol transport via ABC system (periplasm)
   ATP [cytosol] + H2O [cytosol] + Glycerophosphoglycerol [periplasm] => ADP [cytosol] + Glycerophosphoglycerol [cytosol] + H+ [cytosol] + Phosphate [cytosol]

16. D-galacturonate transport via proton symport, reversible (periplasm)
   D-Galacturonate [periplasm] + H+ [periplasm] <=> D-Galacturonate [cytosol] + H+ [cytosol]
   Genes: WP_013259765.1

17. D-glucuronate transport via proton symport, reversible (periplasm)
   D-Glucuronate [periplasm] + H+ [periplasm] <=> D-Glucuronate [cytosol] + H+ [cytosol]
   Genes: WP_013259765.1

18. Glycerol-3-phosphate : phosphate antiporter (periplasm)
   Phosphate [cytosol] + Glycerol 3-phosphate [periplasm] => Glycerol 3-phosphate [cytosol] + Phosphate [periplasm]

19. Glycerol transport via channel (periplasm)
   Glycerol [cytosol] <=> Glycerol [periplasm]
   Genes: none (spontaneous)

20. Guanine transport in via proton symport (periplasm)
   Guanine [periplasm] + H+ [periplasm] => Guanine [cytosol] + H+ [cytosol]
   Genes: WP_013257511.1

21. Guanine transport via diffusion (periplasm)
   Guanine [periplasm] <=> Guanine [cytosol]
   Genes: WP_013259649.1

22. H2O transport via diffusion (periplasm)
   H2O [periplasm] <=> H2O [cytosol]
   Genes: none (spontaneous)

23. Hydrogen transport diffusion (periplasm)
   H2 [periplasm] <=> H2 [cytosol]
   Genes: none (spontaneous)

24. L-isoleucine transport via ABC system (periplasm)
   ATP [cytosol] + H2O [cytosol] + L-Isoleucine [periplasm] => ADP [cytosol] + H+ [cytosol] + L-Isoleucine [cytosol] + Phosphate [cytosol]
   Genes: WP_013258128.1 and WP_013258530.1 and WP_013258532.1 and WP_013258533.1 and WP_013259166.1

25. KDO(2)-lipid IV A transport via ABC system (periplasm)
   ATP [cytosol] + H2O [cytosol] + KDO(2)-lipid IV(A) [cytosol] => ADP [cytosol] + H+ [cytosol] + Phosphate [cytosol] + KDO(2)-lipid IV(A) [periplasm]
   Genes: WP_013258253.1 or WP_013258907.1

26. L-leucine transport via ABC system (periplasm)
   ATP [cytosol] + H2O [cytosol] + L-Leucine [periplasm] => ADP [cytosol] + H+ [cytosol] + L-Leucine [cytosol] + Phosphate [cytosol]
   Genes: WP_013258128.1 and WP_013258530.1 and WP_013258532.1 and WP_013258533.1 and WP_013259166.1

27. Methanol reversible transport via diffusion (periplasm)
   Methanol [periplasm] <=> Methanol [cytosol]
   Genes: none (spontaneous)

28. Oxalate:Formate antiporter (periplasm)
   Formate [cytosol] + Oxalate [periplasm] <=> Oxalate [cytosol] + Formate [periplasm]
   Genes: WP_013258929.1

29. Phosphatidate transport via ABC system (n-C12:0, periplasm)
   ATP [cytosol] + H2O [cytosol] + 1,2-didodecanoyl-sn-glycerol 3-phosphate [cytosol] => ADP [cytosol] + H+ [cytosol] + Phosphate [cytosol] + 1,2-didodecanoyl-sn-glycerol 3-phosphate [periplasm]
   Genes: WP_013258253.1 or WP_013258907.1

30. Phosphatidate transport via ABC system (n-C14:0, periplasm)
   ATP [cytosol] + H2O [cytosol] + 1,2-ditetradecanoyl-sn-glycerol 3-phosphate [cytosol] => ADP [cytosol] + H+ [cytosol] + Phosphate [cytosol] + 1,2-ditetradecanoyl-sn-glycerol 3-phosphate [periplasm]
   Genes: WP_013258253.1 or WP_013258907.1

31. Phosphatidate transport via ABC system (n-C14:1, periplasm)
   ATP [cytosol] + H2O [cytosol] + 1,2-ditetradec-7-enoyl-sn-glycerol 3-phosphate [cytosol] => ADP [cytosol] + H+ [cytosol] + Phosphate [cytosol] + 1,2-ditetradec-7-enoyl-sn-glycerol 3-phosphate [periplasm]
   Genes: WP_013258253.1 or WP_013258907.1

32. Phosphatidate transport via ABC system (n-C16:0, periplasm)
   ATP [cytosol] + H2O [cytosol] + 1,2-dihexadecanoyl-sn-glycerol 3-phosphate [cytosol] => ADP [cytosol] + H+ [cytosol] + Phosphate [cytosol] + 1,2-dihexadecanoyl-sn-glycerol 3-phosphate [periplasm]
   Genes: WP_013258253.1 or WP_013258907.1

33. Phosphatidate transport via ABC system (n-C16:1, periplasm)
   ATP [cytosol] + H2O [cytosol] + 1,2-dihexadec-9-enoyl-sn-glycerol 3-phosphate [cytosol] => ADP [cytosol] + H+ [cytosol] + Phosphate [cytosol] + 1,2-dihexadec-9-enoyl-sn-glycerol 3-phosphate [periplasm]
   Genes: WP_013258253.1 or WP_013258907.1

34. Phosphatidate transport via ABC system (n-C18:0, periplasm)
   ATP [cytosol] + H2O [cytosol] + 1,2-dioctadecanoyl-sn-glycerol 3-phosphate [cytosol] => ADP [cytosol] + H+ [cytosol] + Phosphate [cytosol] + 1,2-dioctadecanoyl-sn-glycerol 3-phosphate [periplasm]
   Genes: WP_013258253.1 or WP_013258907.1

35. Phosphatidate transport via ABC system (n-C18:1, periplasm)
   ATP [cytosol] + H2O [cytosol] + 1,2-dioctadec-11-enoyl-sn-glycerol 3-phosphate [cytosol] => ADP [cytosol] + H+ [cytosol] + Phosphate [cytosol] + 1,2-dioctadec-11-enoyl-sn-glycerol 3-phosphate [periplasm]
   Genes: WP_013258253.1 or WP_013258907.1

36. Phosphatidylethanolamine transport via ABC system (n-C12:0, periplasm)
   ATP [cytosol] + H2O [cytosol] + Phosphatidylethanolamine (didodecanoyl, n-C12:0) [cytosol] => ADP [cytosol] + H+ [cytosol] + Phosphate [cytosol] + Phosphatidylethanolamine (didodecanoyl, n-C12:0) [periplasm]
   Genes: WP_013258253.1 or WP_013258907.1 or WP_013259299.1

37. Phosphatidylethanolamine transport via ABC system (n-C14:0, periplasm)
   ATP [cytosol] + H2O [cytosol] + Phosphatidylethanolamine (ditetradecanoyl, n-C14:0) [cytosol] => ADP [cytosol] + H+ [cytosol] + Phosphate [cytosol] + Phosphatidylethanolamine (ditetradecanoyl, n-C14:0) [periplasm]
   Genes: WP_013258253.1 or WP_013258907.1

38. Phosphatidylethanolamine transport via ABC system (n-C14:1, periplasm)
   ATP [cytosol] + H2O [cytosol] + Phosphatidylethanolamine (ditetradec-7-enoyl, n-C14:1) [cytosol] => ADP [cytosol] + H+ [cytosol] + Phosphate [cytosol] + Phosphatidylethanolamine (ditetradec-7-enoyl, n-C14:1) [periplasm]
   Genes: WP_013258253.1 or WP_013258907.1

39. Phosphatidylethanolamine transport via ABC system (n-C16:0, periplasm)
   ATP [cytosol] + H2O [cytosol] + Phosphatidylethanolamine (dihexadecanoyl, n-C16:0) [cytosol] => ADP [cytosol] + H+ [cytosol] + Phosphate [cytosol] + Phosphatidylethanolamine (dihexadecanoyl, n-C16:0) [periplasm]
   Genes: WP_013258253.1 or WP_013258907.1 or WP_013259299.1

40. Phosphatidylethanolamine transport via ABC system (n-C16:1, periplasm)
   ATP [cytosol] + H2O [cytosol] + Phosphatidylethanolamine (dihexadec-9enoyl, n-C16:1) [cytosol] => ADP [cytosol] + H+ [cytosol] + Phosphate [cytosol] + Phosphatidylethanolamine (dihexadec-9enoyl, n-C16:1) [periplasm]
   Genes: WP_013258253.1 or WP_013258907.1 or WP_013259299.1

41. Phosphatidylethanolamine transport via ABC system (n-C18:0, periplasm)
   ATP [cytosol] + H2O [cytosol] + Phosphatidylethanolamine (dioctadecanoyl, n-C18:0) [cytosol] => ADP [cytosol] + H+ [cytosol] + Phosphate [cytosol] + Phosphatidylethanolamine (dioctadecanoyl, n-C18:0) [periplasm]
   Genes: WP_013258253.1 or WP_013258907.1 or WP_013259299.1

42. Phosphatidylethanolamine transport via ABC system (n-C18:1, periplasm)
   ATP [cytosol] + H2O [cytosol] + Phosphatidylethanolamine (dioctadec-11-enoyl, n-C18:1) [cytosol] => ADP [cytosol] + H+ [cytosol] + Phosphate [cytosol] + Phosphatidylethanolamine (dioctadec-11-enoyl, n-C18:1) [periplasm]
   Genes: WP_013258253.1 or WP_013258907.1 or WP_013259299.1

43. Phosphatidylglycerol transport via ABC system (n-C12:0, periplasm)
   ATP [cytosol] + H2O [cytosol] + Phosphatidylglycerol (didodecanoyl, n-C12:0) [cytosol] => ADP [cytosol] + H+ [cytosol] + Phosphate [cytosol] + Phosphatidylglycerol (didodecanoyl, n-C12:0) [periplasm]
   Genes: WP_013258253.1 or WP_013258907.1

44. Phosphatidylglycerol transport via ABC system (n-C14:0, periplasm)
   ATP [cytosol] + H2O [cytosol] + Phosphatidylglycerol (ditetradecanoyl, n-C14:0) [cytosol] => ADP [cytosol] + H+ [cytosol] + Phosphate [cytosol] + Phosphatidylglycerol (ditetradecanoyl, n-C14:0) [periplasm]
   Genes: WP_013258253.1 or WP_013258907.1

45. Phosphatidylglycerol transport via ABC system (n-C14:1, periplasm)
   ATP [cytosol] + H2O [cytosol] + Phosphatidylglycerol (ditetradec-7-enoyl, n-C14:1) [cytosol] => ADP [cytosol] + H+ [cytosol] + Phosphate [cytosol] + Phosphatidylglycerol (ditetradec-7-enoyl, n-C14:1) [periplasm]
   Genes: WP_013258253.1 or WP_013258907.1

46. Phosphatidylglycerol transport via ABC system (n-C16:0, periplasm)
   ATP [cytosol] + H2O [cytosol] + Phosphatidylglycerol (dihexadecanoyl, n-C16:0) [cytosol] => ADP [cytosol] + H+ [cytosol] + Phosphate [cytosol] + Phosphatidylglycerol (dihexadecanoyl, n-C16:0) [periplasm]
   Genes: WP_013258253.1 or WP_013258907.1

47. Phosphatidylglycerol transport via ABC system (n-C16:1, periplasm)
   ATP [cytosol] + H2O [cytosol] + Phosphatidylglycerol (dihexadec-9-enoyl, n-C16:1) [cytosol] => ADP [cytosol] + H+ [cytosol] + Phosphate [cytosol] + Phosphatidylglycerol (dihexadec-9-enoyl, n-C16:1) [periplasm]
   Genes: WP_013258253.1 or WP_013258907.1

48. Phosphatidylglycerol transport via ABC system (n-C18:0, periplasm)
   ATP [cytosol] + H2O [cytosol] + Phosphatidylglycerol (dioctadecanoyl, n-C18:0) [cytosol] => ADP [cytosol] + H+ [cytosol] + Phosphate [cytosol] + Phosphatidylglycerol (dioctadecanoyl, n-C18:0) [periplasm]
   Genes: WP_013258253.1 or WP_013258907.1

49. Phosphatidylglycerol transport via ABC system (n-C18:1, periplasm)
   ATP [cytosol] + H2O [cytosol] + Phosphatidylglycerol (dioctadec-11-enoyl, n-C18:1) [cytosol] => ADP [cytosol] + H+ [cytosol] + Phosphate [cytosol] + Phosphatidylglycerol (dioctadec-11-enoyl, n-C18:1) [periplasm]
   Genes: WP_013258253.1 or WP_013258907.1

50. Phosphatidylglycerophosphate transport via ABC system (n-C12:0, periplasm)
   ATP [cytosol] + H2O [cytosol] + Phosphatidylglycerophosphate (didodecanoyl, n-C12:0) [cytosol] => ADP [cytosol] + H+ [cytosol] + Phosphate [cytosol] + Phosphatidylglycerophosphate (didodecanoyl, n-C12:0) [periplasm]
   Genes: WP_013258253.1 or WP_013258907.1 or WP_013259299.1

51. Phosphatidylglycerophosphate transport via ABC system (n-C14:0, periplasm)
   ATP [cytosol] + H2O [cytosol] + Phosphatidylglycerophosphate (ditetradecanoyl, n-C14:0) [cytosol] => ADP [cytosol] + H+ [cytosol] + Phosphate [cytosol] + Phosphatidylglycerophosphate (ditetradecanoyl, n-C14:0) [periplasm]
   Genes: WP_013258253.1 or WP_013258907.1

52. Phosphatidylglycerophosphate transport via ABC system (n-C14:1, periplasm)
   ATP [cytosol] + H2O [cytosol] + Phosphatidylglycerophosphate (ditetradec-7-enoyl, n-C14:1) [cytosol] => ADP [cytosol] + H+ [cytosol] + Phosphate [cytosol] + Phosphatidylglycerophosphate (ditetradec-7-enoyl, n-C14:1) [periplasm]
   Genes: WP_013258253.1 or WP_013258907.1

53. Phosphatidylglycerophosphate transport via ABC system (n-C16:0, periplasm)
   ATP [cytosol] + H2O [cytosol] + Phosphatidylglycerophosphate (dihexadecanoyl, n-C16:0) [cytosol] => ADP [cytosol] + H+ [cytosol] + Phosphate [cytosol] + Phosphatidylglycerophosphate (dihexadecanoyl, n-C16:0) [periplasm]
   Genes: WP_013258253.1 or WP_013258907.1 or WP_013259299.1

54. Phosphatidylglycerophosphate transport via ABC system (n-C16:1, periplasm)
   ATP [cytosol] + H2O [cytosol] + Phosphatidylglycerophosphate (dihexadec-9-enoyl, n-C16:1) [cytosol] => ADP [cytosol] + H+ [cytosol] + Phosphate [cytosol] + Phosphatidylglycerophosphate (dihexadec-9-enoyl, n-C16:1) [periplasm]
   Genes: WP_013258253.1 or WP_013258907.1 or WP_013259299.1

55. Phosphatidylglycerophosphate transport via ABC system (n-C18:0, periplasm)
   ATP [cytosol] + H2O [cytosol] + Phosphatidylglycerophosphate (dioctadecanoyl, n-C18:0) [cytosol] => ADP [cytosol] + H+ [cytosol] + Phosphate [cytosol] + Phosphatidylglycerophosphate (dioctadecanoyl, n-C18:0) [periplasm]
   Genes: WP_013258253.1 or WP_013258907.1 or WP_013259299.1

56. Phosphatidylglycerophosphate transport via ABC system (n-C18:1, periplasm)
   ATP [cytosol] + H2O [cytosol] + Phosphatidylglycerophosphate (dioctadec-11-enoyl, n-C18:1) [cytosol] => ADP [cytosol] + H+ [cytosol] + Phosphate [cytosol] + Phosphatidylglycerophosphate (dioctadec-11-enoyl, n-C18:1) [periplasm]
   Genes: WP_013258253.1 or WP_013258907.1 or WP_013259299.1

57. Protoheme transport via ABC system (periplasm), EC 3.6.3.41
   ATP [cytosol] + H2O [cytosol] + Protoheme [cytosol] => ADP [cytosol] + H+ [cytosol] + Phosphate [cytosol] + Protoheme [periplasm]
   Genes: WP_013257893.1 and WP_013257894.1 and WP_013257895.1

58. Phosphate transport in via three Na+ symporter (periplasm)
   3 Sodium [periplasm] + Phosphate [periplasm] => 3 Sodium [cytosol] + Phosphate [cytosol]
   Genes: WP_013259105.1

59. Inorganic diphosphatase (one proton translocation) (periplasm), EC 3.6.1.1
   H2O [cytosol] + Diphosphate [cytosol] => 2 Phosphate [cytosol] + H+ [periplasm]
   Genes: WP_013257557.1

60. H+/Propionate symporter (periplasm)
   H+ [periplasm] + Propionate (n-C3:0) [periplasm] => H+ [cytosol] + Propionate (n-C3:0) [cytosol]

61. L-Prolinylglycine (Pro-Gly) transport via ABC system (periplasm)
   ATP [cytosol] + H2O [cytosol] + L-Prolinylglycine [periplasm] => ADP [cytosol] + H+ [cytosol] + Phosphate [cytosol] + L-Prolinylglycine [cytosol]
   Genes: (WP_013257343.1 and WP_013257344.1 and WP_013258036.1 and WP_013258037.1 and WP_013258038.1) or (WP_013257343.1 and WP_013258036.1 and WP_013258037.1 and WP_013258038.1 and WP_050762287.1)

62. Salmochelin S4 transport via ABC system periplasm
   ATP [cytosol] + H2O [cytosol] + Salmochelin-S4 [cytosol] => ADP [cytosol] + H+ [cytosol] + Phosphate [cytosol] + Salmochelin-S4 [periplasm]
   Genes: WP_013259307.1

63. L-valine transport via ABC system (periplasm)
   ATP [cytosol] + H2O [cytosol] + L-Valine [periplasm] => ADP [cytosol] + H+ [cytosol] + Phosphate [cytosol] + L-Valine [cytosol]
   Genes: WP_013258128.1 and WP_013258530.1 and WP_013258532.1 and WP_013258533.1 and WP_013259166.1

64. Xanthine transport in via proton symport (periplasm)
   H+ [periplasm] + Xanthine [periplasm] => H+ [cytosol] + Xanthine [cytosol]
   Genes: WP_013257511.1

65. Xanthine reversible transport (periplasm)
   Xanthine [periplasm] <=> Xanthine [cytosol]

66. Arsenate reversible transport via symport (periplasm)
   H+ [periplasm] + Arsenate [periplasm] <=> Arsenate [cytosol] + H+ [cytosol]

67. Arsenate transporter via sodium antiport (periplasm)
   Arsenate [cytosol] + Sodium [periplasm] => Sodium [cytosol] + Arsenate [periplasm]
   Genes: WP_013259441.1

68. D-arabinose transport via proton symport (periplasm)
   H+ [periplasm] + D Arabinose [periplasm] => H+ [cytosol] + D Arabinose [cytosol]
   Genes: WP_013256840.1

69. D-arabinose transport via proton antiport (periplasm)
   H+ [periplasm] + D Arabinose [cytosol] => H+ [cytosol] + D Arabinose [periplasm]

70. Glutathione export via ABC system (cytoplasm to periplasm)
   ATP [cytosol] + Reduced glutathione [cytosol] + H2O [cytosol] => ADP [cytosol] + H+ [cytosol] + Phosphate [cytosol] + Reduced glutathione [periplasm]

71. Reduced glutathione via ABC system (periplasm)
   ATP [cytosol] + H2O [cytosol] + Reduced glutathione [periplasm] => ADP [cytosol] + Reduced glutathione [cytosol] + H+ [cytosol] + Phosphate [cytosol]
   Genes: WP_013258036.1 and WP_013258038.1 and WP_013258489.1 and WP_050762287.1

72. Indole transport via proton symport, irreversible (periplasm)
   H+ [cytosol] + Indole [cytosol] => H+ [periplasm] + Indole [periplasm]
   Genes: WP_013258604.1 or (WP_013258603.1 and WP_013258604.1)

73. Indole transport via proton symport, reversible (periplasm)
   H+ [periplasm] + Indole [periplasm] <=> H+ [cytosol] + Indole [cytosol]

74. Ammonium transport out via K+ antiport (periplasm)
   Potassium [cytosol] + Ammonium [periplasm] => Ammonium [cytosol] + Potassium [periplasm]
   Genes: WP_013257700.1

75. Nickel transport out via antiport (periplasm)
   Nickel [cytosol] + H+ [periplasm] + Potassium [periplasm] => H+ [cytosol] + Potassium [cytosol] + Nickel [periplasm]